Methylglyoxal degradation in Eremomyces bilateralis CBS 781.70

Class: Secondary metabolite metabolism. Proteins placed by automatic annotation (unreviewed entries).

Sub-pathway: (R)-lactate from methylglyoxal
Step 2 of 2: hydroxyacylglutathione hydrolase (EC 3.1.2.6). Genes: P152DRAFT_456264 (A0A6G1GB56)
  an S-(2-hydroxyacyl)glutathione + H2O = a 2-hydroxy carboxylate + glutathione + H(+) [RHEA:21864]

Not placed at a step:
Other members. Genes: P152DRAFT_461117 (A0A6G1FVR2)
